Receptor: CD151
Organism: Ovis aries

Ligands in cell-cell communication lists:
- MMP7: listed by ConnectomeDB2025; inferred from the human pair; PMID 16200075